MapMan bin: Protein homeostasis > proteolysis > serine-type peptidase activities > S9-class plastidial glutamyl peptidase (CGEP)
Species: Tarenaya hassleriana
Database: MapMan bin assignment (PLAZA 5.0)
Identifier: 19.4.2.10
Parent bin: Protein homeostasis > proteolysis > serine-type peptidase activities

Genes assigned to this bin (1):
- THA.LOC104817457
